Organism: Spirodela polyrhiza
Source: MapMan bin assignment (PLAZA 5.0)

Genes assigned to this bin (2):
- Spipo0G0180100
- Spipo16G0007000

MapMan bin: Nutrient uptake > metal homeostasis > iron > iron storage > iron transporter (VIT)
Identifier: 25.4.2.4.3
Parent bin: Nutrient uptake > metal homeostasis > iron > iron storage
